Organism: Lachancea lanzarotensis. Proteins placed by automatic annotation (unreviewed entries).

Sub-pathway: 5-phospho-alpha-D-ribose 1-diphosphate from D-ribose 5-phosphate (route I)
Step 1 of 1: ribose-phosphate diphosphokinase (EC 2.7.6.1). Genes: LALA0_S01e06700g (A0A0C7MKE0), LALA0_S02e01156g (A0A0C7MZ31), LALA0_S03e06678g (A0A0C7N882), LALA0_S12e00826g (A0A0C7N9H0)
  D-ribose 5-phosphate + ATP = 5-phospho-alpha-D-ribose 1-diphosphate + AMP + H(+) [RHEA:15609]

Pathway: 5-phospho-alpha-D-ribose 1-diphosphate biosynthesis (metabolic intermediate biosynthesis) in Lachancea lanzarotensis.
